Protein lipoylation via endogenous pathway in Hyphomonas neptunium ATCC 15444

Class: Protein modification. Proteins placed by automatic annotation (unreviewed entries).

Sub-pathway: protein N(6)-(lipoyl)lysine from octanoyl-[acyl-carrier-protein]
Step 2 of 2: lipoyl synthase (EC 2.8.1.8). Genes: lipA (HNE_2021, Q0C0M3)
  [[Fe-S] cluster scaffold protein carrying a second [4Fe-4S](2+) cluster] + N(6)-octanoyl-L-lysyl-[protein] + 2 oxidized [2Fe-2S]-[ferredoxin] + 2 S-adenosyl-L-methionine + 4 H(+) = [[Fe-S] cluster scaffold protein] + N(6)-[(R)-dihydrolipoyl]-L-lysyl-[protein] + 4 Fe(3+) + 2 hydrogen sulfide + 2 5'-deoxyadenosine + 2 L-methionine + 2 reduced [2Fe-2S]-[ferredoxin] [RHEA:16585]
